Organism: Anopheles farauti. Proteins placed by automatic annotation (unreviewed entries).

Other members. Genes: AFAF000070 (A0A182PZG8), AFAF010657 (A0A182QI68), AFAF011306 (A0A182QJ75)

Pathway: phospholipid metabolism (lipid metabolism) in Anopheles farauti.
